Amino Acid Metabolism in Chitinivibrio alkaliphilus ACht1
Subsystem of EMBL GEMs Chitinivibrio alkaliphilus ACht1, a genome-scale metabolic model of Chitinivibrio alkaliphilus ACht1. It holds 9 reactions and 7 genes.
The model file names no subsystems; reactions are grouped by the subsystem or pathway that their identifiers have in BiGG, VMH, KEGG or MetaCyc, so a group may be only a fragment of its pathway.

1. Citramalate synthase (CITMS)
   Acetyl-CoA + H2O + Pyruvate -> CoA + H+ + Citramalate  (cytosol)
   Genes: WP_034637347.1

2. Citramalate dehydratase (CITCIa)
   Citramalate <-> H2O + Citraconate  (cytosol)
   Genes: WP_022636457.1 and WP_022636458.1

3. 3-methylmalate hydratase (CITCIb), EC 4.2.1.35
   H2O + Citraconate <-> D-erythro-3-Methylmalate  (cytosol)
   Genes: WP_022636457.1 and WP_022636458.1

4. 3-methylmalate dehydrogenase (3MMD), EC 1.1.1
   NAD+ + D-erythro-3-Methylmalate -> H+ + NADH + 2-methyl-3-oxosuccinate  (cytosol)

5. 2-methyl-3-oxosuccinate decarboxylation (MOSDC), EC 4.1.1.3
   H+ + 2-methyl-3-oxosuccinate -> 2-Oxobutanoate + CO2  (cytosol)
   Genes: none (spontaneous)

6. LL-diaminopimelate aminotransferase (LDAPAT), EC 2.6.1.83
   LL-2,6-Diaminoheptanedioate + 2-Oxoglutarate -> L-Glutamate + H+ + H2O + 2,3,4,5-Tetrahydrodipicolinate  (cytosol)
   Genes: WP_022637398.1

7. Ornithine transacetylase (ORNTAC), EC 2.3.1.35
   N2-Acetyl-L-ornithine + L-Glutamate <-> N-Acetyl-L-glutamate + Ornithine  (cytosol)
   Genes: WP_081697997.1

8. Phenylacetate-CoA ligase (indoleacetate) (PACCOAL3)
   ATP + CoA + Indole 3 acetate -> AMP + Diphosphate + S-2-(indol-3-yl)acetyl-CoA  (cytosol)
   Genes: WP_022636987.1 or WP_022637190.1

9. Pyridoxal-5-phosphate synthase (PLPS)
   Glyceraldehyde 3-phosphate + L-Glutamine + Alpha-D-Ribose 5-phosphate -> L-Glutamate + H+ + 3 H2O + Phosphate + Pyridoxal 5'-phosphate  (cytosol)

Genes: WP_022636457.1, WP_022636458.1, WP_034637347.1, WP_022637398.1, WP_081697997.1, WP_022636987.1, WP_022637190.1